NAD(+) biosynthesis in Halopseudomonas xinjiangensis

Class: Cofactor biosynthesis. Proteins placed by automatic annotation (unreviewed entries).

Sub-pathway: iminoaspartate from L-aspartate (oxidase route)
Step 1 of 1: L-aspartate oxidase (EC 1.4.3.16). Genes: SAMN05216421_2233 (A0A1H1V8W8)
  L-aspartate + O2 = iminosuccinate + H2O2 [RHEA:25876]

Sub-pathway: quinolinate from iminoaspartate
Step 1 of 1: quinolinate synthase (EC 2.5.1.72). Genes: nadA (SAMN05216421_2038, A0A1H1UFG9)
  iminosuccinate + dihydroxyacetone phosphate = quinolinate + phosphate + 2 H2O + H(+) [RHEA:25888]

Sub-pathway: nicotinate D-ribonucleotide from quinolinate
Step 1 of 1: nicotinate-nucleotide diphosphorylase (carboxylating) (EC 2.4.2.19). Genes: SAMN05216421_2138 (A0A1H1UU03)
  nicotinate beta-D-ribonucleotide + CO2 + diphosphate = quinolinate + 5-phospho-alpha-D-ribose 1-diphosphate + 2 H(+) [RHEA:12733]

Sub-pathway: deamido-NAD(+) from nicotinate D-ribonucleotide
Step 1 of 1: nicotinate-nucleotide adenylyltransferase (EC 2.7.7.18). Genes: nadD (SAMN05216421_0423, A0A1H1MAZ8)
  nicotinate beta-D-ribonucleotide + ATP + H(+) = deamido-NAD(+) + diphosphate [RHEA:22860]

Sub-pathway: NAD(+) from deamido-NAD(+) (ammonia route)
Step 1 of 1: NAD(+) synthase (EC 6.3.1.5). Genes: nadE (SAMN05216421_1696, A0A1H1SZ16)
  deamido-NAD(+) + NH4(+) + ATP = AMP + diphosphate + NAD(+) + H(+) [RHEA:21188]
